Organism: Arabidopsis thaliana
Source: MapMan bin assignment (PLAZA 5.0)

Genes assigned to this bin (9):
GRF1, GRF2, GRF3, GRF4, GRF5, GRF6, GRF7, GRF8, GRF9

MapMan bin: RNA biosynthesis > transcriptional regulation > GRF-GIF transcription factor complex > component GRF
Identifier: 15.5.50.1
Parent bin: RNA biosynthesis > transcriptional regulation > GRF-GIF transcription factor complex
